MapMan bin: Cytoskeleton organisation > microfilament network > actin polymerisation > formin actin filament elongation factor activities > group-I formin
Species: Anthoceros agrestis
Database: MapMan bin assignment (PLAZA 5.0)
Identifier: 20.2.2.6.1
Parent bin: Cytoskeleton organisation > microfilament network > actin polymerisation > formin actin filament elongation factor activities

Genes assigned to this bin (1):
- AagrBONN_evm.TU.Sc2ySwM_228.2022
